# RIMKLA
Organism: Homo sapiens
Evidence: text mining, prediction, high-throughput screens or automatic expansion of pathway diagrams; not curated as such by hand
Identifier: Q8IXN7
Protein name: N-acetylaspartylglutamate synthase A

Text-mined or predicted regulation:
Transcription factors without a cited paper, each regulates transcription of RIMKLA: E2F4, EGR1, MITF, PRDM14, STAT1 [PAZAR, DoRothEA confidence D]

Intercellular roles and location: intracellular